Organism: Syntrophobacter fumaroxidans MPOB. Proteins placed by automatic annotation (unreviewed entries).

Other members. Genes: Sfum_1989 (A0LJS0), Sfum_2736 (A0LLW2)

Pathway: hopanoid biosynthesis (secondary metabolite biosynthesis) in Syntrophobacter fumaroxidans MPOB.
